Organism: Cucumis sativus L.
Source: MapMan bin assignment (PLAZA 5.0)

Genes assigned to this bin (3):
- CsaV3_3G018000
- CsaV3_6G013450
- CsaV3_6G051940

MapMan bin: Solute transport > primary active transport > P-type ATPase superfamily > P4 family > phospholipid flippase complex > regulatory component ALIS
Identifier: 24.1.2.4.1.2
Parent bin: Solute transport > primary active transport > P-type ATPase superfamily > P4 family > phospholipid flippase complex
